Glyoxylate and dicarboxylate metabolism in Butyrivibrio proteoclasticus B316
Subsystem of AGORA2 Butyrivibrio proteoclasticus B316, a genome-scale metabolic model of Butyrivibrio proteoclasticus B316, version 2.01. It holds 4 reactions and 7 genes.

1. Glyoxylate Oxidase (GLXO1)
   glyoxylate + H2O + NAD+ => 2 H+ + NADH + oxalate(2-)  (cytosol)
   Genes: BPR_RS05155

2. lacaldehyde reductase (S-propane-1,2-diol forming) (LCARS), EC 1.1.1.77
   H+ + (S)-lactaldehyde + NADH <=> (S)-propane-1,2-diol + NAD+  (cytosol)
   Genes: BPR_RS10465

3. Phosphoglycolate Phosphatase (PGLYCP), EC 3.1.3.18
   2-phosphonatoglycolate(3-) + H2O => glycolate + phosphate  (cytosol)
   Genes: BPR_RS01485 or BPR_RS10140 or BPR_RS20575

4. L(+)-tartrate dehydratase (TARTD), EC 4.2.1.32
   L-tartrate => H2O + Oxaloacetate  (cytosol)
   Genes: BPR_RS00405 or BPR_RS00400